D-ribose degradation in Tomitella fengzijianii

Class: Carbohydrate metabolism. Proteins placed by automatic annotation (unreviewed entries).

Sub-pathway: D-ribose 5-phosphate from beta-D-ribopyranose
Step 2 of 2: ribokinase (EC 2.7.1.15). Genes: rbsK (FO059_10205, A0A516X3J0)
  D-ribose + ATP = D-ribose 5-phosphate + ADP + H(+) [RHEA:13697]
